Isoleucine, leucine, valine biosynthesis in Keratinibaculum paraultunense KD-1

Genome GCF_016767175.1 (Tissierellia); 1 of 11 orthologous groups present.

- AspB, Alanine aminotransferase (COG0436; EC 2.6.1.2): JL105_RS05080 (WP_132027358.1, 397 aa)
Not found in this genome: IlvA (COG1171), IlvB (COG0028), IlvH (COG0440), IlvC (COG0059), IlvD (COG0129), LeuA (COG0119), LeuC (COG0065), LeuD (COG0066), IlvE (COG0115), TyrB (COG1448)
